Organism: Microbacterium terrae. Proteins placed by automatic annotation (unreviewed entries).

Sub-pathway: 4-amino-2-methyl-5-diphosphomethylpyrimidine from 5-amino-1-(5-phospho-D-ribosyl)imidazole
Step 2 of 3: hydroxymethylpyrimidine kinase (EC 2.7.1.49); phosphooxymethylpyrimidine kinase (EC 2.7.4.7). Genes: thiD (RS81_00236, A0A0M2HKK7)
  4-amino-5-hydroxymethyl-2-methylpyrimidine + ATP = 4-amino-2-methyl-5-(phosphooxymethyl)pyrimidine + ADP + H(+) [RHEA:23096]
  4-amino-2-methyl-5-(phosphooxymethyl)pyrimidine + ATP = 4-amino-2-methyl-5-(diphosphooxymethyl)pyrimidine + ADP [RHEA:19893]

Sub-pathway: 4-methyl-5-(2-phosphoethyl)-thiazole from 5-(2-hydroxyethyl)-4-methylthiazole
Step 1 of 1: hydroxyethylthiazole kinase (EC 2.7.1.50). Genes: thiM (RS81_03524, A0A0M2H2U8)
  5-(2-hydroxyethyl)-4-methylthiazole + ATP = 4-methyl-5-(2-phosphooxyethyl)-thiazole + ADP + H(+) [RHEA:24212]

Sub-pathway: thiamine phosphate from 4-amino-2-methyl-5-diphosphomethylpyrimidine and 4-methyl-5-(2-phosphoethyl)-thiazole
Step 1 of 1: thiamine phosphate synthase (EC 2.5.1.3). Genes: thiE (RS81_03523, A0A0M2H2I8)
  2-[(2R,5Z)-2-carboxy-4-methylthiazol-5(2H)-ylidene]ethyl phosphate + 4-amino-2-methyl-5-(diphosphooxymethyl)pyrimidine + 2 H(+) = thiamine phosphate + CO2 + diphosphate [RHEA:47844]
  4-methyl-5-(2-phosphooxyethyl)-thiazole + 4-amino-2-methyl-5-(diphosphooxymethyl)pyrimidine + H(+) = thiamine phosphate + diphosphate [RHEA:22328]
  2-(2-carboxy-4-methylthiazol-5-yl)ethyl phosphate + 4-amino-2-methyl-5-(diphosphooxymethyl)pyrimidine + 2 H(+) = thiamine phosphate + CO2 + diphosphate [RHEA:47848]

Sub-pathway: thiamine diphosphate from thiamine phosphate
Step 1 of 1: thiamine-phosphate kinase (EC 2.7.4.16). Genes: thiL (RS81_02349, A0A0M2H3K6)
  thiamine phosphate + ATP = thiamine diphosphate + ADP [RHEA:15913]

Pathway: thiamine diphosphate biosynthesis (cofactor biosynthesis) in Microbacterium terrae.
